A KEGG organism pathway
Organism: Pectobacterium colocasium (Prokaryotes > Bacteria > Enterobacteria > Pectobacterium)
Derived from the reference map by orthology, which does not show that the pathway is active here.
Only part of this genome's gene assignments is listed here.

Reactions
  Pyruvate + L-Aspartate 4-semialdehyde => (2S,4S)-4-Hydroxy-2,3,4,5-tetrahydrodipicolinate. L-Aspartate 4-semialdehyde + Pyruvate <=> (2S,4S)-4-Hydroxy-2,3,4,5-tetrahydrodipicolinate + H2O (R10147, EC 4.3.3.7). Catalysed by 4-hydroxy-tetrahydrodipicolinate synthase: PJ912_08160, PJ912_19125.
  (2S,4S)-4-Hydroxy-2,3,4,5-tetrahydrodipicolinate => 2,3,4,5-Tetrahydrodipicolinate. 2,3,4,5-Tetrahydrodipicolinate + NAD+ + H2O <=> (2S,4S)-4-Hydroxy-2,3,4,5-tetrahydrodipicolinate + NADH + H+ (R04198, EC 1.17.1.8). Catalysed by 4-hydroxy-tetrahydrodipicolinate reductase: dapB (PJ912_08715).
  (2S,4S)-4-Hydroxy-2,3,4,5-tetrahydrodipicolinate => 2,3,4,5-Tetrahydrodipicolinate. 2,3,4,5-Tetrahydrodipicolinate + NADP+ + H2O <=> (2S,4S)-4-Hydroxy-2,3,4,5-tetrahydrodipicolinate + NADPH + H+ (R04199, EC 1.17.1.8). Catalysed by 4-hydroxy-tetrahydrodipicolinate reductase: dapB.

This pathway is Monobactam biosynthesis - Pectobacterium colocasium.
KEGG pathway pcoa00261
Class: Metabolism > Biosynthesis of other secondary metabolites
